Clusters of the STRING functional association network
Organism: Solanum tuberosum
Each line gives the genes, then the name.

M1A1R9_SOLTU, M1A2K1_SOLTU, M1ALI4_SOLTU, Prx2, M1BJL9_SOLTU, M1BPR3_SOLTU, M1CTX8_SOLTU, M1DEB3_SOLTU, M1E0X5_SOLTU, StMYB1R-1 -> Mixed, incl. GTPase GIMA/IAN/Toc, and Phosphoglucose isomerase (PGI)
M1A2K1_SOLTU, M1BJL9_SOLTU, M1BPR3_SOLTU, M1DEB3_SOLTU, StMYB1R-1 -> Green leaf volatile biosynthetic process, and GTPase GIMA/IAN/Toc
M1A026_SOLTU, M1AY33_SOLTU, M1BQ33_SOLTU, M1CDG5_SOLTU, M1CDG6_SOLTU -> Mixed, incl. RNA-binding protein 26/27, and YTH domain
M0ZIT1_SOLTU, M0ZIT3_SOLTU, M0ZIT4_SOLTU, M0ZNE6_SOLTU, M0ZNE7_SOLTU, M0ZQJ0_SOLTU, M0ZR26_SOLTU, M0ZWH4_SOLTU, M0ZZ86_SOLTU, M1A6L5_SOLTU, M1AE68_SOLTU, M1AJI5_SOLTU, M1ALS1_SOLTU, M1AQ42_SOLTU, M1AW12_SOLTU, M1AW13_SOLTU, M1AW14_SOLTU, M1AWM3_SOLTU, M1AWM4_SOLTU, M1AZ90_SOLTU, M1B4Y8_SOLTU, M1B831_SOLTU, M1B832_SOLTU, M1BBW7_SOLTU, M1BCP6_SOLTU, M1BJA3_SOLTU, M1BJA4_SOLTU, M1BJA5_SOLTU, M1BJD3_SOLTU, M1BX50_SOLTU, M1C456_SOLTU, M1C6A0_SOLTU, M1C9G8_SOLTU, M1CAK2_SOLTU, M1CBG8_SOLTU, M1CIF1_SOLTU, M1CIF2_SOLTU, M1CK65_SOLTU, M1CP71_SOLTU, M1CQ25_SOLTU, M1CQ26_SOLTU, M1CQK4_SOLTU, M1CTD8_SOLTU, M1CTZ0_SOLTU, M1CVJ5_SOLTU, M1CYI1_SOLTU, M1CYI6_SOLTU, M1D7P7_SOLTU, M1D8C2_SOLTU, M1D9V7_SOLTU, M1DBJ2_SOLTU, M1DF21_SOLTU, M1DKH7_SOLTU, M1DLC5_SOLTU, M1DM09_SOLTU, M1DSN8_SOLTU, M1DTE6_SOLTU, M1DY88_SOLTU -> Endoplasmic reticulum organization, and TB2/DP1, HVA22 family
M0ZIT1_SOLTU, M0ZIT3_SOLTU, M0ZIT4_SOLTU, M0ZNE6_SOLTU, M0ZNE7_SOLTU, M0ZQJ0_SOLTU, M0ZR26_SOLTU, M0ZWH4_SOLTU, M0ZZ86_SOLTU, M1A6L5_SOLTU, M1AE68_SOLTU, M1AJI5_SOLTU, M1ALS1_SOLTU, M1AQ42_SOLTU, M1AW12_SOLTU, M1AW13_SOLTU, M1AW14_SOLTU, M1AWM3_SOLTU, M1AZ90_SOLTU, M1B4Y8_SOLTU, M1B831_SOLTU, M1B832_SOLTU, M1BBW7_SOLTU, M1BCP6_SOLTU, M1BJA3_SOLTU, M1BJA4_SOLTU, M1BJA5_SOLTU, M1BJD3_SOLTU, M1BX50_SOLTU, M1C456_SOLTU, M1C6A0_SOLTU, M1CAK2_SOLTU, M1CBG8_SOLTU, M1CIF1_SOLTU, M1CIF2_SOLTU, M1CK65_SOLTU, M1CP71_SOLTU, M1CQ25_SOLTU, M1CQ26_SOLTU, M1CQK4_SOLTU, M1CTD8_SOLTU, M1CTZ0_SOLTU, M1CVJ5_SOLTU, M1CYI1_SOLTU, M1CYI6_SOLTU, M1D7P7_SOLTU, M1D9V7_SOLTU, M1DF21_SOLTU, M1DKH7_SOLTU, M1DLC5_SOLTU, M1DM09_SOLTU, M1DSN8_SOLTU, M1DTE6_SOLTU -> Endoplasmic reticulum organization, and TB2/DP1, HVA22 family
M0ZIT4_SOLTU, M0ZNE6_SOLTU, M0ZNE7_SOLTU, M0ZQJ0_SOLTU, M0ZR26_SOLTU, M0ZWH4_SOLTU, M0ZZ86_SOLTU, M1A6L5_SOLTU, M1AE68_SOLTU, M1AJI5_SOLTU, M1ALS1_SOLTU, M1AQ42_SOLTU, M1AW12_SOLTU, M1AW13_SOLTU, M1AW14_SOLTU, M1AWM3_SOLTU, M1AZ90_SOLTU, M1B831_SOLTU, M1B832_SOLTU, M1BBW7_SOLTU, M1BCP6_SOLTU, M1BJA3_SOLTU, M1BJA4_SOLTU, M1BJA5_SOLTU, M1BJD3_SOLTU, M1BX50_SOLTU, M1C456_SOLTU, M1C6A0_SOLTU, M1CAK2_SOLTU, M1CBG8_SOLTU, M1CIF1_SOLTU, M1CIF2_SOLTU, M1CK65_SOLTU, M1CP71_SOLTU, M1CQ25_SOLTU, M1CQ26_SOLTU, M1CQK4_SOLTU, M1CTZ0_SOLTU, M1CVJ5_SOLTU, M1CYI1_SOLTU, M1CYI6_SOLTU, M1D7P7_SOLTU, M1D9V7_SOLTU, M1DF21_SOLTU, M1DLC5_SOLTU, M1DM09_SOLTU, M1DSN8_SOLTU, M1DTE6_SOLTU -> TB2/DP1, HVA22 family, and Endoplasmic reticulum organization
M0ZIT4_SOLTU, M0ZNE6_SOLTU, M0ZR26_SOLTU, M0ZWH4_SOLTU, M0ZZ86_SOLTU, M1A6L5_SOLTU, M1AJI5_SOLTU, M1ALS1_SOLTU, M1AQ42_SOLTU, M1AW12_SOLTU, M1AW13_SOLTU, M1AW14_SOLTU, M1AWM3_SOLTU, M1B831_SOLTU, M1B832_SOLTU, M1BBW7_SOLTU, M1BCP6_SOLTU, M1BJA3_SOLTU, M1BJA4_SOLTU, M1BJA5_SOLTU, M1BJD3_SOLTU, M1BX50_SOLTU, M1C456_SOLTU, M1CBG8_SOLTU, M1CIF1_SOLTU, M1CK65_SOLTU, M1CP71_SOLTU, M1CQ25_SOLTU, M1CQ26_SOLTU, M1CQK4_SOLTU, M1CTZ0_SOLTU, M1CVJ5_SOLTU, M1CYI1_SOLTU, M1CYI6_SOLTU, M1D7P7_SOLTU, M1D9V7_SOLTU, M1DF21_SOLTU, M1DLC5_SOLTU, M1DM09_SOLTU, M1DSN8_SOLTU, M1DTE6_SOLTU -> TB2/DP1, HVA22 family, and Endoplasmic reticulum organization
M0ZIT4_SOLTU, M0ZR26_SOLTU, M0ZWH4_SOLTU, M0ZZ86_SOLTU, M1A6L5_SOLTU, M1AJI5_SOLTU, M1ALS1_SOLTU, M1AQ42_SOLTU, M1AW12_SOLTU, M1AW14_SOLTU, M1AWM3_SOLTU, M1B831_SOLTU, M1B832_SOLTU, M1BBW7_SOLTU, M1BCP6_SOLTU, M1BJA3_SOLTU, M1BJA5_SOLTU, M1BJD3_SOLTU, M1BX50_SOLTU, M1C456_SOLTU, M1CBG8_SOLTU, M1CIF1_SOLTU, M1CK65_SOLTU, M1CP71_SOLTU, M1CQ25_SOLTU, M1CQ26_SOLTU, M1CQK4_SOLTU, M1CTZ0_SOLTU, M1CVJ5_SOLTU, M1CYI1_SOLTU, M1CYI6_SOLTU, M1D7P7_SOLTU, M1D9V7_SOLTU, M1DLC5_SOLTU, M1DSN8_SOLTU, M1DTE6_SOLTU -> TB2/DP1, HVA22 family, and Endoplasmic reticulum organization
M0ZIT4_SOLTU, M0ZR26_SOLTU, M0ZWH4_SOLTU, M0ZZ86_SOLTU, M1A6L5_SOLTU, M1AJI5_SOLTU, M1ALS1_SOLTU, M1AQ42_SOLTU, M1AW12_SOLTU, M1AW14_SOLTU, M1AWM3_SOLTU, M1B831_SOLTU, M1B832_SOLTU, M1BBW7_SOLTU, M1BCP6_SOLTU, M1BJA5_SOLTU, M1BX50_SOLTU, M1C456_SOLTU, M1CBG8_SOLTU, M1CIF1_SOLTU, M1CK65_SOLTU, M1CQ25_SOLTU, M1CQ26_SOLTU, M1CQK4_SOLTU, M1CTZ0_SOLTU, M1CVJ5_SOLTU, M1CYI1_SOLTU, M1CYI6_SOLTU, M1D7P7_SOLTU, M1D9V7_SOLTU, M1DTE6_SOLTU -> Mixed, incl. TB2/DP1, HVA22 family, and Sterol transport protein NPC2-like
M0ZIT4_SOLTU, M0ZR26_SOLTU, M0ZWH4_SOLTU, M1B832_SOLTU, M1BBW7_SOLTU, M1BCP6_SOLTU, M1C456_SOLTU, M1CBG8_SOLTU, M1CK65_SOLTU, M1CQK4_SOLTU, M1CTZ0_SOLTU, M1CVJ5_SOLTU, M1D7P7_SOLTU -> TB2/DP1, HVA22 family
M0ZIT4_SOLTU, M0ZR26_SOLTU, M1BBW7_SOLTU, M1BCP6_SOLTU, M1C456_SOLTU, M1CQK4_SOLTU -> TB2/DP1, HVA22 family
M0ZZ86_SOLTU, M1AQ42_SOLTU, M1AW14_SOLTU, M1B831_SOLTU, M1BJA5_SOLTU, M1CIF1_SOLTU, M1CQ25_SOLTU, M1CQ26_SOLTU, M1CYI1_SOLTU, M1CYI6_SOLTU, M1D9V7_SOLTU -> Mixed, incl. Sterol transport protein NPC2-like, and Zinc-finger of C2H2 type
M1AQ42_SOLTU, M1CIF1_SOLTU, M1CQ25_SOLTU, M1CQ26_SOLTU, M1CYI6_SOLTU -> Sterol transport protein NPC2-like, and U1-like zinc finger
M0ZGB8_SOLTU, M0ZMX4_SOLTU, M0ZVS9_SOLTU, M0ZXB4_SOLTU, M0ZXH5_SOLTU, M0ZZE9_SOLTU, M1A0B4_SOLTU, M1A6P9_SOLTU, M1AA78_SOLTU, M1AB27_SOLTU, M1ABP3_SOLTU, M1AJ31_SOLTU, M1AN08_SOLTU, M1AVM0_SOLTU, M1AW85_SOLTU, M1B0S5_SOLTU, M1B612_SOLTU, M1B9D0_SOLTU, M1B9Y2_SOLTU, M1BE71_SOLTU, M1BG11_SOLTU, M1BPK3_SOLTU, M1BPS4_SOLTU, M1BRY3_SOLTU, M1BS31_SOLTU, M1BSV5_SOLTU, M1BVR6_SOLTU, M1BVR7_SOLTU, M1BWZ7_SOLTU, M1C598_SOLTU, M1C5H2_SOLTU, M1C7D9_SOLTU, M1C7G2_SOLTU, M1C7G3_SOLTU, M1C7T9_SOLTU, M1CB90_SOLTU, M1CD80_SOLTU, M1CGV4_SOLTU, M1CHK8_SOLTU, M1CI73_SOLTU, M1CJR5_SOLTU, M1CRF2_SOLTU, M1CU92_SOLTU, M1CVR8_SOLTU, M1D1B0_SOLTU, M1D787_SOLTU, M1D8B4_SOLTU -> Mixed, incl. Endosome, and Lipid droplet organization
M0ZVS9_SOLTU, M0ZXH5_SOLTU, M1A6P9_SOLTU, M1AA78_SOLTU, M1AB27_SOLTU, M1ABP3_SOLTU, M1AN08_SOLTU, M1AW85_SOLTU, M1B0S5_SOLTU, M1B9D0_SOLTU, M1BE71_SOLTU, M1BSV5_SOLTU, M1BVR6_SOLTU, M1BVR7_SOLTU, M1BWZ7_SOLTU, M1C598_SOLTU, M1C5H2_SOLTU, M1C7D9_SOLTU, M1C7G2_SOLTU, M1C7G3_SOLTU, M1C7T9_SOLTU, M1CGV4_SOLTU, M1CHK8_SOLTU, M1CJR5_SOLTU, M1CRF2_SOLTU, M1CU92_SOLTU, M1D1B0_SOLTU, M1D787_SOLTU, M1D8B4_SOLTU -> Mixed, incl. Lipid droplet organization, and Spartin-like
M0ZVS9_SOLTU, M0ZXH5_SOLTU, M1A6P9_SOLTU, M1AA78_SOLTU, M1AB27_SOLTU, M1AW85_SOLTU, M1B0S5_SOLTU, M1B9D0_SOLTU, M1BSV5_SOLTU, M1BVR6_SOLTU, M1BVR7_SOLTU, M1BWZ7_SOLTU, M1C5H2_SOLTU, M1C7D9_SOLTU, M1C7G2_SOLTU, M1C7G3_SOLTU, M1CGV4_SOLTU, M1CJR5_SOLTU, M1CRF2_SOLTU, M1CU92_SOLTU, M1D1B0_SOLTU, M1D787_SOLTU, M1D8B4_SOLTU -> Mixed, incl. Lipid droplet organization, and Spartin-like
M0ZVS9_SOLTU, M0ZXH5_SOLTU, M1A6P9_SOLTU, M1AA78_SOLTU, M1AB27_SOLTU, M1AW85_SOLTU, M1B0S5_SOLTU, M1BVR6_SOLTU, M1BVR7_SOLTU, M1BWZ7_SOLTU, M1C5H2_SOLTU, M1C7D9_SOLTU, M1C7G2_SOLTU, M1C7G3_SOLTU, M1CJR5_SOLTU, M1CRF2_SOLTU, M1CU92_SOLTU, M1D1B0_SOLTU -> Mixed, incl. Lipid droplet formation, and Spartin-like
M0ZVS9_SOLTU, M0ZXH5_SOLTU, M1A6P9_SOLTU, M1AA78_SOLTU, M1AB27_SOLTU, M1BVR6_SOLTU, M1BVR7_SOLTU, M1C5H2_SOLTU, M1C7D9_SOLTU, M1C7G2_SOLTU, M1C7G3_SOLTU, M1CJR5_SOLTU, M1CRF2_SOLTU -> Spartin-like, and Spatacsin
M0ZVS9_SOLTU, M1A6P9_SOLTU, M1AA78_SOLTU, M1AB27_SOLTU, M1C7D9_SOLTU, M1C7G3_SOLTU, M1CRF2_SOLTU -> Spartin-like, and Seipin family
M0ZXH5_SOLTU, M1BVR6_SOLTU, M1BVR7_SOLTU, M1C5H2_SOLTU, M1C7G2_SOLTU, M1CJR5_SOLTU -> Spatacsin, and Immune response-regulating cell surface receptor signaling pathway
M1ABP3_SOLTU, M1AN08_SOLTU, M1BE71_SOLTU, M1C7T9_SOLTU, M1CHK8_SOLTU -> Mixed, incl. Ethylene insensitive 3, and Serine aminopeptidase, S33
M0ZMX4_SOLTU, M0ZXB4_SOLTU, M0ZZE9_SOLTU, M1A0B4_SOLTU, M1AJ31_SOLTU, M1AVM0_SOLTU, M1BG11_SOLTU, M1BPS4_SOLTU, M1BRY3_SOLTU, M1BS31_SOLTU, M1CB90_SOLTU, M1CD80_SOLTU, M1CI73_SOLTU -> Magnesium transporter NIPA, and Ceramide transport
M0ZMX4_SOLTU, M0ZZE9_SOLTU, M1AJ31_SOLTU, M1BG11_SOLTU, M1BS31_SOLTU, M1CB90_SOLTU -> Ceramide transport, and Magnesium transporter NIPA
M0ZXB4_SOLTU, M1A0B4_SOLTU, M1AVM0_SOLTU, M1BRY3_SOLTU, M1CI73_SOLTU -> Solute carrier family 35, and SNARE associated Golgi protein
M0ZPB9_SOLTU, M0ZPC2_SOLTU, M0ZPC4_SOLTU, M0ZPC5_SOLTU, M0ZQ85_SOLTU, M0ZTK5_SOLTU, M1A2J6_SOLTU, M1A730_SOLTU, M1A864_SOLTU, M1A8U4_SOLTU, M1AF85_SOLTU, M1AG08_SOLTU, M1AK68_SOLTU, M1AK69_SOLTU, M1AQX0_SOLTU, M1ATB4_SOLTU, M1AV53_SOLTU, M1AV55_SOLTU, M1AV57_SOLTU, M1AV76_SOLTU, M1AV79_SOLTU, M1B1V4_SOLTU, M1B383_SOLTU, M1BCN1_SOLTU, M1BKT0_SOLTU, M1BKT1_SOLTU, M1BKV8_SOLTU, M1BQW9_SOLTU, M1BV05_SOLTU, M1BZL5_SOLTU, M1C4R1_SOLTU, M1C6F8_SOLTU, M1C6G7_SOLTU, M1CEA6_SOLTU, M1CEA7_SOLTU, M1CPT6_SOLTU, M1CVN5_SOLTU, M1CVN8_SOLTU, M1CZW7_SOLTU, M1CZW8_SOLTU, M1DG00_SOLTU, M1DRT6_SOLTU -> Mixed, incl. Virus X resistance protein-like, coiled-coil domain, and STAS domain
M0ZPB9_SOLTU, M0ZPC2_SOLTU, M0ZPC4_SOLTU, M0ZPC5_SOLTU, M0ZQ85_SOLTU, M0ZTK5_SOLTU, M1A2J6_SOLTU, M1A730_SOLTU, M1A864_SOLTU, M1A8U4_SOLTU, M1AF85_SOLTU, M1AG08_SOLTU, M1AK68_SOLTU, M1AK69_SOLTU, M1AQX0_SOLTU, M1ATB4_SOLTU, M1AV55_SOLTU, M1AV57_SOLTU, M1AV76_SOLTU, M1B1V4_SOLTU, M1BCN1_SOLTU, M1BKT0_SOLTU, M1BKT1_SOLTU, M1BKV8_SOLTU, M1BQW9_SOLTU, M1BV05_SOLTU, M1BZL5_SOLTU, M1C6F8_SOLTU, M1C6G7_SOLTU, M1CEA6_SOLTU, M1CEA7_SOLTU, M1CPT6_SOLTU, M1CVN5_SOLTU, M1CVN8_SOLTU, M1CZW7_SOLTU, M1CZW8_SOLTU, M1DRT6_SOLTU -> Mixed, incl. Virus X resistance protein-like, coiled-coil domain, and STAS domain
M0ZPB9_SOLTU, M0ZPC4_SOLTU, M0ZPC5_SOLTU, M0ZQ85_SOLTU, M0ZTK5_SOLTU, M1A730_SOLTU, M1A864_SOLTU, M1ATB4_SOLTU, M1AV57_SOLTU, M1B1V4_SOLTU, M1BKT0_SOLTU, M1BKT1_SOLTU, M1BKV8_SOLTU, M1BQW9_SOLTU, M1BV05_SOLTU, M1BZL5_SOLTU, M1CEA6_SOLTU, M1CEA7_SOLTU, M1CVN5_SOLTU, M1CZW7_SOLTU, M1CZW8_SOLTU -> Late blight resistance protein R1, and Virus X resistance protein-like, coiled-coil domain
M0ZPB9_SOLTU, M0ZPC5_SOLTU, M0ZQ85_SOLTU, M1A864_SOLTU, M1ATB4_SOLTU, M1B1V4_SOLTU, M1BKT0_SOLTU, M1BKT1_SOLTU, M1BKV8_SOLTU, M1BV05_SOLTU, M1CEA7_SOLTU, M1CVN5_SOLTU -> Late blight resistance protein R1, and Virus X resistance protein-like, coiled-coil domain
M0ZPC5_SOLTU, M0ZQ85_SOLTU, M1A864_SOLTU, M1B1V4_SOLTU, M1BKV8_SOLTU, M1CVN5_SOLTU -> Late blight resistance protein R1, and Plant defense
M0ZTK5_SOLTU, M1A730_SOLTU, M1AV57_SOLTU, M1BQW9_SOLTU, M1BZL5_SOLTU, M1CZW7_SOLTU -> Virus X resistance protein-like, coiled-coil domain, and Apoptotic protease-activating factors, helical domain
M0ZPC2_SOLTU, M1A2J6_SOLTU, M1A8U4_SOLTU, M1AF85_SOLTU, M1AG08_SOLTU, M1AK68_SOLTU, M1AK69_SOLTU, M1AQX0_SOLTU, M1AV55_SOLTU, M1C6F8_SOLTU, M1C6G7_SOLTU, M1CPT6_SOLTU, M1DRT6_SOLTU -> STAS domain, and NB-ARC
M1A8U4_SOLTU, M1AG08_SOLTU, M1AK68_SOLTU, M1AK69_SOLTU, M1AV55_SOLTU, M1C6G7_SOLTU, M1DRT6_SOLTU -> Mixed, incl. STAS domain, and Germin
M0ZPC2_SOLTU, M1A2J6_SOLTU, M1AF85_SOLTU, M1AQX0_SOLTU, M1C6F8_SOLTU, M1CPT6_SOLTU -> Apoptotic protease-activating factors, helical domain
M0ZK38_SOLTU, M0ZST8_SOLTU, R1-2, M0ZYV2_SOLTU, M0ZZW9_SOLTU, M1AF10_SOLTU, M1ATB1_SOLTU, M1BGU8_SOLTU, M1BGV0_SOLTU, M1BKW6_SOLTU, M1BQE7_SOLTU, M1BUB3_SOLTU, M1BV00_SOLTU, M1BV01_SOLTU, M1BV06_SOLTU, M1C9A9_SOLTU, M1CM95_SOLTU, M1CV19_SOLTU, M1CVW0_SOLTU -> Mostly uncharacterized, incl. Late blight resistance protein R1 , and NACHT domain
M0ZK38_SOLTU, M0ZST8_SOLTU, R1-2, M1AF10_SOLTU, M1ATB1_SOLTU, M1BQE7_SOLTU, M1BUB3_SOLTU, M1BV01_SOLTU, M1BV06_SOLTU, M1C9A9_SOLTU, M1CM95_SOLTU, M1CV19_SOLTU -> Mostly uncharacterized, incl. NACHT domain, and Late blight resistance protein R1
M0ZK38_SOLTU, M0ZST8_SOLTU, R1-2, M1BV06_SOLTU, M1CV19_SOLTU -> Mixed, incl. NACHT domain, and Late blight resistance protein R1
M0ZYV2_SOLTU, M0ZZW9_SOLTU, M1BGV0_SOLTU, M1BKW6_SOLTU, M1BV00_SOLTU, M1CVW0_SOLTU -> Late blight resistance protein R1 , and NB-ARC domain
M0ZJN9_SOLTU, M1ABV8_SOLTU, M1BZ80_SOLTU, M1C9I8_SOLTU, M1D6T7_SOLTU -> Tubulin-specific chaperone E, and Apoptotic protease-activating factors, helical domain
M1A5T6_SOLTU, M1ABV9_SOLTU, M1ABW0_SOLTU, M1ABX6_SOLTU, M1ADB8_SOLTU, M1ADC2_SOLTU, M1ADC4_SOLTU, M1ADD0_SOLTU, M1B035_SOLTU, M1BQY3_SOLTU, M1BWI5_SOLTU, M1C459_SOLTU, M1C8M7_SOLTU, M1C8M8_SOLTU, M1CR22_SOLTU, M1CVW1_SOLTU, M1D6Q7_SOLTU -> Late blight resistance protein R1, and Virus X resistance protein-like, coiled-coil domain
M1A5T6_SOLTU, M1ABV9_SOLTU, M1ADC2_SOLTU, M1ADD0_SOLTU, M1BQY3_SOLTU, M1C459_SOLTU, M1C8M7_SOLTU, M1C8M8_SOLTU, M1CR22_SOLTU, M1CVW1_SOLTU, M1D6Q7_SOLTU -> Mixed, incl. Late blight resistance protein R1, and His Kinase A (phosphoacceptor) domain
